Notch signaling
Pan troglodytes pathway, WikiPathways WP268
This pathway was inferred from Homo sapiens pathway WP268.gpml (WP268_r137130) with a 93.0% conversion rate.
Classified as: Notch signaling pathway

The Notch signaling pathway is an evolutionarily conserved, intercellular signaling mechanism essential for proper embryonic development in all metazoan organisms in the Animal kingdom. The Notch proteins (Notch1-Notch4 in vertebrates) are single-pass receptors that are activated by the Delta (or Delta-like) and Jagged/Serrate families of membrane-bound ligands. They are transported to the plasma membrane as cleaved, but otherwise intact polypeptides. Interaction with ligand leads to two additional proteolytic cleavages that liberate the Notch intracellular domain (NICD) from the plasma membrane. The NICD translocates to the nucleus, where it forms a complex with the DNA binding protein CSL, displacing a histone deacetylase (HDAc)-co-repressor (CoR) complex from CSL. Components of an activation complex, such as MAML1 and histone acetyltransferases (HATs), are recruited to the NICD-CSL complex, leading to the transcriptional activation of Notch target genes.

Proteins on this pathway have targeted assays available via the CPTAC Assay Portal.

Interactions (the order is not curated; it follows the arrows of the diagram):
1. (MAML1, CREBBP, KAT2A, MAML3, KAT2B) leads to (RBPJL, RBPJ)
2. (RBPJL, RBPJ) -- INPP5K [nucleus]
3. (DVL3, DVL2, DVL1) inhibits (NOTCH3, NOTCH2, NOTCH4, NOTCH1)
4. (NOTCH3, NOTCH2, NOTCH4, NOTCH1) leads to (DTX3, DTX2, DTX3L, DTX1, DTX4)
5. (NOTCH3, NOTCH2, NOTCH4, NOTCH1) leads to NICD [nucleus]
6. (NOTCH3, NOTCH2, NOTCH4, NOTCH1) leads to [MAPK signaling pathway] (dashed line)
7. NICD [nucleus] leads to DNA [nucleus]
8. DNA [nucleus] leads to (HES5, HES1)
9. DNA [nucleus] leads to PTCRA [nucleus]
10. (NUMB, NUMBL) inhibits (NOTCH3, NOTCH2, NOTCH4, NOTCH1)
11. (DLL3, DLL1, DLL4) leads to (NOTCH3, NOTCH2, NOTCH4, NOTCH1) (promoted by (LFNG, RFNG, MFNG))
12. (PSEN2, APH1B, TNF, APH1A, NCSTN, PSEN1) leads to (NOTCH3, NOTCH2, NOTCH4, NOTCH1)
13. (JAG2, JAG1) inhibits (NOTCH3, NOTCH2, NOTCH4, NOTCH1)
14. ADAM17 leads to (NOTCH3, NOTCH2, NOTCH4, NOTCH1)

Also drawn, without a connecting line: (HDAC1, NCOR2, KCNJ5, CTBP1, CTBP2, HDAC2)

Genes and proteins (46): MAML1, PSEN2, APH1B, RBPJL, DVL3, DTX3, DLL3, JAG2, HDAC1, JAG1, DTX2, NUMB, LFNG, NCOR2, TNF, PTCRA, DVL2, CREBBP, DTX3L, KAT2A, APH1A, NOTCH3, DTX1, ADAM17, NOTCH2, DLL1, RBPJ, DVL1, DLL4, NUMBL, RFNG, NCSTN, NOTCH4, NOTCH1, KCNJ5, CTBP1, INPP5K, MFNG, HES5, HES1, DTX4, PSEN1, MAML3, CTBP2, KAT2B, HDAC2

Linked pathways: MAPK signaling pathway
Diagram labels: Notch Intracellular Domain; g-secretase complex; co-repressor complex
Notes on components:
- RBPJ: aka RBP-Jkappa aka CBF1. Serves as a co-factor for the processed notch receptor after translocation to the nucleus to activate down-stream notch transcription. PMID: 15187023. In the nucleus, NIC (processed notch) regulates transcription through association with the DNA-binding protein RBP-J (also known as CBF1, KBF2, or CSL). The primary gene targets of RBP-J include members of the hairy and enhancer of split (HES) and hairy related transcription factor (HRT) families of basic-helix-loop-helix transcriptional repressors. In the absence of NIC, RBP-J actively represses transcription by way of recruitment of a corepressor complex.8 Nuclear translocation of NIC leads to dissociation of repressor proteins from RBP-J and formation of a coactivator complex.9-13. PMID: 15194757. RBP-J is a downstream target of the Notch pathway, a conserved signal transduction pathway that is important in development and cell fate determination (43). The intracellular domain (ICD) of activated Notch is released from the membrane through proteolytic cleavage and is translocated to the nucleus, where it is directed to target promoters through interaction with RBP-J (47, 68). RBP-J is a repressor in the ground state; its interaction with Notch ICD relieves this repression and turns on target genes. Interestingly, KSHV is not the only virus that has parasitized this pathway. Several viral transcription factors, e.g., EBNA2 and EBNA3 of Epstein-Barr virus and the 13S isoform of adenovirus E1A, are known to bind and activate target genes via RBP-J interactions (1, 22, 25, 26, 29). In all cases, the viral proteins target the same (central repressive) domain of RBP-J that is targeted by Notch, although KSHV RTA is capable of interactions with an additional region of RBP-J in vitro (33). RBP-J can bind RTA and recruit it to its cognate recognition site; when this happens, the activation function of RTA can relieve RBP-J-mediated repression and upregulate expression of the targeted gene. EMSA studies reveal that both sites A and C can bind to RBP-J; sequence inspection reveals that site A is a novel functional variant of known RBP-J recognition sites.  
References:
- Weinmaster G (1997) The ins and outs of notch signaling. Mol Cell Neurosci. PMID 9245493